One subsystem of EMBL GEMs Kribbella flavida DSM 17836, a genome-scale metabolic model of Kribbella flavida DSM 17836: 10 reactions and 9 genes.
The model file names no subsystems; reactions are grouped by the subsystem or pathway that their identifiers have in BiGG, VMH, KEGG or MetaCyc, so a group may be only a fragment of its pathway.

- Agmatine + H2O → H+ + Ammonium + N-Carbamoylputrescine in the cytosol. Agmatine deaminase (EC 3.5.3.12), no gene assigned.
- 2 H+ + 2 H2O + N-Carbamoylputrescine → Bicarbonate + Ammonium + Putrescine in the cytosol. N-carbamoylputrescine amidohydrolase, encoded by WP_012919377.1.
- Allantoin + H2O → Allantoate + H+ in the cytosol. Allantoinase (EC 3.5.2.5), encoded by WP_012921408.1 or WP_012923720.1.
- CO2 + 5,10-Methylenetetrahydrofolate + NADH + Ammonium → Glycine + NAD+ + 5,6,7,8-Tetrahydrofolate in the cytosol. GLYCL 2 (EC 2.1.2.10), encoded by WP_012918657.1.
- CO2 + H2O ⇌ Carbonic acid in the cytosol. Carboxylic acid dissociation, encoded by WP_012920166.1.
- NADH + 2 Nitric oxide + 2 O2 → H+ + NAD+ + 2 Nitrate in the cytosol. Nitric oxide dioxygenase (EC 1.14.12.17), encoded by WP_012922361.1.
- NADPH + 2 Nitric oxide + 2 O2 → H+ + NADP+ + 2 Nitrate in the cytosol. Nitric oxide dioxygenase (EC 1.14.12.17), encoded by WP_012922361.1.
- 4 H+ + 3 NADH + Nitrite → H2O + 3 NAD+ + Ammonium hydroxide in the cytosol. Nitrite reductase (NADH), encoded by WP_012919069.1 and WP_012919070.1 and WP_012920944.1.
- 4 H+ + 3 NADPH + Nitrite → H2O + 3 NADP+ + Ammonium hydroxide in the cytosol. Nitrite reductase (NADPH) (EC 1.7.1.4), encoded by WP_012919069.1 and WP_012919070.1 and WP_012920944.1.
- 2 H+ + H2O + (-)-Ureidoglycolate → CO2 + Glyoxylate + 2 Ammonium in the cytosol. Ureidoglycolate hydrolase (EC 3.5.3.19), no gene assigned.

Subsystem: Nitrogen metabolism